One subsystem of EMBL GEMs Thermotoga caldifontis AZM44c09, a genome-scale metabolic model of Thermotoga caldifontis AZM44c09: 7 reactions and 9 genes.
The model file names no subsystems; reactions are grouped by the subsystem or pathway that their identifiers have in BiGG, VMH, KEGG or MetaCyc, so a group may be only a fragment of its pathway.

- D-Erythrose 4-phosphate + H2O + Phosphoenolpyruvate -> 2-Dehydro-3-deoxy-D-arabino-heptonate 7-phosphate + Phosphate in the cytosol. 3-deoxy-D-arabino-heptulosonate 7-phosphate synthetase (EC 2.5.1.54), no gene assigned.
- 2-Dehydro-3-deoxy-D-arabino-heptonate 7-phosphate -> 3-Dehydroquinate + Phosphate in the cytosol. 3-dehydroquinate synthase (EC 4.2.3.4), no gene assigned.
- 3-Dehydroquinate -> 3-Dehydroshikimate + H2O in the cytosol. 3-dehydroquinate dehydratase, irreversible (EC 4.2.1.10), no gene assigned.
- 2-Oxoglutarate + L-Phenylalanine <-> L-Glutamate + Phenylpyruvate in the cytosol. Phenylalanine transaminase (EC 2.6.1.9), encoded by WP_041076525.1 or WP_041077441.1 or WP_041078228.1 or WP_052463659.1.
- 2-Oxoglutarate + L-Tyrosine <-> 3-(4-Hydroxyphenyl)pyruvate + L-Glutamate in the cytosol. Tyrosine transaminase (EC 2.6.1.1, 2.6.1.5, 2.6.1.57), encoded by WP_041076525.1 or WP_041077441.1 or WP_041078228.1 or WP_052463659.1.
- CoA + Phenylpyruvate + Ferredoxin (oxidized form 4:2) <-> CO2 + H+ + Phenylacetyl-CoA + Ferredoxin (reduced form 4:2) in the cytosol. Indolepyruvate ferredoxin oxidoreductase (phenylpyvurate), encoded by WP_041077957.1 and WP_041077958.1 and WP_041078721.1 and WP_052463584.1.
- Indole + L-Serine -> H2O + L-Tryptophan in the cytosol. Tryptophan synthase (indole) (EC 4.2.1.20), encoded by WP_041077828.1.

Genes: WP_041077957.1, WP_041077958.1, WP_041078721.1, WP_052463584.1, WP_041076525.1, WP_041077441.1, WP_041078228.1, WP_052463659.1, WP_041077828.1

Subsystem: Tyrosine, Tryptophan, and Phenylalanine Metabolism